Pathway: Selenocompound metabolism - Pseudomyrmex gracilis (graceful twig ant)
KEGG pathway pgc00450
Organism: Pseudomyrmex gracilis (graceful twig ant) (Eukaryotes > Animals > Insects > Hymenoptera)
Projected from a reference pathway through KEGG orthologs, so not all of it need apply to this organism.
Class: Metabolism > Metabolism of other amino acids

Reactions:
Hydrogen selenide => Selenophosphoric acid. ATP + Hydrogen selenide + H2O <=> AMP + Selenophosphoric acid + Orthophosphate (R03595, EC 2.7.9.3). Catalysed by selenide, water dikinase: Sps1 (109856457).
O-Phosphoseryl-tRNA(Sec) + Selenophosphoric acid => L-Selenocysteinyl-tRNA(Sec). O-Phosphoseryl-tRNA(Sec) + Selenophosphoric acid + H2O <=> L-Selenocysteinyl-tRNA(Sec) + 2 Orthophosphate (R08224, EC 2.9.1.2). Catalysed by O-phospho-L-seryl-tRNASec:L-selenocysteinyl-tRNA synthase: SecS (109853538).
Selenate => Adenylyl selenate. ATP + Selenate <=> Diphosphate + Adenylyl selenate (R04929, EC 2.7.7.4). Catalysed by 3'-phosphoadenosine 5'-phosphosulfate synthase: Papss (109859799), 109863630.
Se-Methyl-L-selenocysteine => Methaneselenol. Se-Methyl-L-selenocysteine + H2O <=> Pyruvate + Ammonia + Methaneselenol (R09366, EC 4.4.1.1, 4.4.1.13). Catalysed by kynurenine---oxoglutarate transaminase / cysteine-S-conjugate beta-lyase / glutamine---phenylpyruvate transaminase: Kyat (109856505); cystathionine gamma-lyase: Cth (109855315).
Se-Methyl-L-selenocysteine => Methylselenopyruvate. Se-Methyl-L-selenocysteine + 4-Methylthio-2-oxobutanoic acid <=> Methylselenopyruvate + L-Methionine (R09373, EC 2.6.1.-). Catalysed by kynurenine---oxoglutarate transaminase / cysteine-S-conjugate beta-lyase / glutamine---phenylpyruvate transaminase: Kyat.
L-Selenocystathionine => Selenohomocysteine. L-Selenocystathionine + H2O <=> Selenohomocysteine + Ammonia + Pyruvate (R04941, EC 4.4.1.13). Catalysed by kynurenine---oxoglutarate transaminase / cysteine-S-conjugate beta-lyase / glutamine---phenylpyruvate transaminase: Kyat.
L-Selenomethionine => Methaneselenol. L-Selenomethionine + H2O <=> Methaneselenol + Ammonia + 2-Oxobutanoate (R04770, EC 4.4.1.1). Catalysed by cystathionine gamma-lyase: Cth.
L-Selenomethionine => Selenomethionyl-tRNA(Met). ATP + L-Selenomethionine + tRNA(Met) <=> AMP + Diphosphate + Selenomethionyl-tRNA(Met) (R04773, EC 6.1.1.10). Catalysed by methionyl-tRNA synthetase: MetRS-m (109855034), MetRS (109858622).
Selenite => Hydrogen selenide. Hydrogen selenide + 3 NADP+ + 3 H2O <=> Selenite + 3 NADPH + 5 H+ (R03596, EC 1.8.1.9). Catalysed by thioredoxin reductase (NADPH): Trxr1 (109853783).
Methylselenic acid => Methaneselenol. 2 NADPH + 2 H+ + Methylselenic acid <=> 2 NADP+ + 2 H2O + Methaneselenol (R09372, EC 1.8.1.9). Catalysed by thioredoxin reductase (NADPH): Trxr1.
